A KEGG organism pathway
Organism: Bordetella bronchialis (Prokaryotes > Bacteria > Betaproteobacteria > Bordetella)
Derived from the reference map by orthology, which does not show that the pathway is active here.

[Reaction sequence 1 (genes listed for only part of it)]
(1) 5-Phospho-alpha-D-ribose 1-diphosphate <=> 1-(5-Phospho-D-ribosyl)-ATP. 1-(5-Phospho-D-ribosyl)-ATP + Diphosphate <=> ATP + 5-Phospho-alpha-D-ribose 1-diphosphate (R01071, EC 2.4.2.17). Catalysed by ATP phosphoribosyltransferase: BAU06_00860; ATP phosphoribosyltransferase regulatory subunit: BAU06_08835.
(2) 1-(5-Phospho-D-ribosyl)-ATP => Phosphoribosyl-AMP. 1-(5-Phospho-D-ribosyl)-ATP + H2O <=> Phosphoribosyl-AMP + Diphosphate (R04035, EC 3.6.1.31). Catalysed by phosphoribosyl-ATP pyrophosphohydrolase: BAU06_00820.
(3) Phosphoribosyl-AMP => 5-(5-Phospho-D-ribosylaminoformimino)-1-(5-phosphoribosyl)-imidazole-4-carboxamide. Phosphoribosyl-AMP + H2O <=> 5-(5-Phospho-D-ribosylaminoformimino)-1-(5-phosphoribosyl)-imidazole-4-carboxamide (R04037, EC 3.5.4.19). Catalysed by phosphoribosyl-AMP cyclohydrolase: hisI (BAU06_00825).
(4) 5-(5-Phospho-D-ribosylaminoformimino)-1-(5-phosphoribosyl)-imidazole-4-carboxamide <=> N-(5'-Phospho-D-1'-ribulosylformimino)-5-amino-1-(5''-phospho-D-ribosyl)-4-imidazolecarboxamide (R04640, EC 5.3.1.16). Catalysed by phosphoribosylformimino-5-aminoimidazole carboxamide ribotide isomerase: BAU06_00835.
(5) N-(5'-Phospho-D-1'-ribulosylformimino)-5-amino-1-(5''-phospho-D-ribosyl)-4-imidazolecarboxamide => D-erythro-1-(Imidazol-4-yl)glycerol 3-phosphate. N-(5'-Phospho-D-1'-ribulosylformimino)-5-amino-1-(5''-phospho-D-ribosyl)-4-imidazolecarboxamide + L-Glutamine <=> D-erythro-1-(Imidazol-4-yl)glycerol 3-phosphate + 1-(5'-Phosphoribosyl)-5-amino-4-imidazolecarboxamide + L-Glutamate (R04558, EC 4.3.2.10). Catalysed by imidazole glycerol-phosphate synthase subunit HisF: BAU06_00830; imidazole glycerol-phosphate synthase subunit HisH: BAU06_00840.
(6) D-erythro-1-(Imidazol-4-yl)glycerol 3-phosphate => 3-(Imidazol-4-yl)-2-oxopropyl phosphate. D-erythro-1-(Imidazol-4-yl)glycerol 3-phosphate <=> 3-(Imidazol-4-yl)-2-oxopropyl phosphate + H2O (R03457, EC 4.2.1.19). Catalysed by imidazoleglycerol-phosphate dehydratase: BAU06_00845.
(7) 3-(Imidazol-4-yl)-2-oxopropyl phosphate <=> L-Histidinol phosphate. L-Histidinol phosphate + 2-Oxoglutarate <=> 3-(Imidazol-4-yl)-2-oxopropyl phosphate + L-Glutamate (R03243, EC 2.6.1.9). Catalysed by histidinol-phosphate aminotransferase: BAU06_00850, BAU06_08810, BAU06_17930.
(8) L-Histidinol phosphate => L-Histidinol. Reaction R03013. No gene is listed for this step.
(9) L-Histidinol => L-Histidinal. L-Histidinol + NAD+ <=> L-Histidinal + NADH + H+ (R03012, EC 1.1.1.23). Catalysed by histidinol dehydrogenase: BAU06_00855.
(10) L-Histidinal => L-Histidine. L-Histidinal + H2O + NAD+ <=> L-Histidine + NADH + H+ (R01163, EC 1.1.1.23). Catalysed by histidinol dehydrogenase: BAU06_00855.

[Reaction sequence 2 (genes listed for only part of it)]
(1) L-Histidine => Urocanate. Reaction R01168. No gene is listed for this step.
(2) Urocanate => 4-Imidazolone-5-propanoate. 4-Imidazolone-5-propanoate <=> Urocanate + H2O (R02914, EC 4.2.1.49). Catalysed by urocanate hydratase: BAU06_15235.
(3) 4-Imidazolone-5-propanoate => N-Formimino-L-glutamate. 4-Imidazolone-5-propanoate + H2O <=> N-Formimino-L-glutamate (R02288, EC 3.5.2.7). Catalysed by imidazolonepropionase: BAU06_15225.
(4) N-Formimino-L-glutamate => N-Formyl-L-glutamate. N-Formimino-L-glutamate + H2O <=> N-Formyl-L-glutamate + Ammonia (R02286, EC 3.5.3.13). Catalysed by formimidoylglutamate deiminase: BAU06_10920.
(5) N-Formyl-L-glutamate => L-Glutamate. N-Formyl-L-glutamate + H2O <=> Formate + L-Glutamate (R00525, EC 3.5.1.68). Catalysed by N-formylglutamate deformylase: BAU06_10915.

[Further reactions]
  L-Glutamate + L-Cysteine => gamma-L-Glutamyl-L-cysteine. ATP + L-Glutamate + L-Cysteine <=> ADP + Orthophosphate + gamma-L-Glutamyl-L-cysteine (R00894, EC 6.3.2.2). Catalysed by glutamate---cysteine ligase: BAU06_23185.
  L-Histidine => Hercynine. L-Histidine + 3 S-Adenosyl-L-methionine + H+ <=> Hercynine + 3 S-Adenosyl-L-homocysteine (R01169, EC 2.1.1.44). Catalysed by L-histidine Nalpha-methyltransferase: BAU06_16620.
  Imidazole-4-acetaldehyde => Imidazole-4-acetate. Imidazole-4-acetaldehyde + NAD+ + H2O <=> Imidazole-4-acetate + NADH + H+ (R04065, EC 1.2.1.3). Catalysed by aldehyde dehydrogenase (NAD+): BAU06_00435.

This pathway is Histidine metabolism - Bordetella bronchialis.
KEGG pathway bbro00340
Class: Metabolism > Amino acid metabolism

[Modules complete in this genome]
  Histidine biosynthesis, PRPP => histidine (M00026)
